Organism: Anthoceros agrestis
Source: MapMan bin assignment (PLAZA 5.0)

Genes assigned to this bin (1):
- AagrBONN_evm.TU.Sc2ySwM_368.530

MapMan bin: RNA processing > organelle machinery > pre-mRNA splicing > mitochondrial RNA splicing > splicing factor (CFM9)
Identifier: 16.11.4.2.7
Parent bin: RNA processing > organelle machinery > pre-mRNA splicing > mitochondrial RNA splicing
